A KEGG organism pathway
Organism: Lactobacillus amylolyticus (Prokaryotes > Bacteria > Bacilli > Lactobacillus)
Genes are placed on KEGG's reference pathway by orthology. The organism may not use every step.

Genes:
B1745_03035: single-stranded-DNA-specific exonuclease RecJ [K07462; EC 3.1.-.-]
B1745_00050: single-stranded DNA-binding protein [K03111]
B1745_00030: DNA replication/repair protein RecF [K03629]
B1745_03305: DNA repair protein RecO [K03584]
B1745_01670: recombination protein RecR [K06187]
B1745_04795: recombinase RecA [K03553]
B1745_02205: DNA polymerase I [K02335; EC 2.7.7.7]
B1745_01790: Holliday junction branch migration protein RuvA [K03550]
B1745_01795: Holliday junction branch migration DNA helicase RuvB [K03551; EC 5.6.2.4]
B1745_02725: DNA helicase RecG [K03655; EC 5.6.2.4]
B1745_06225: transcriptional regulator [K03655; EC 5.6.2.4]
B1745_03995: exodeoxyribonuclease V subunit alpha [K03581; EC 3.1.11.5]
B1745_03760: DNA polymerase III subunit alpha [K02337; EC 2.7.7.7]
polC (B1745_02955): PolC-type DNA polymerase III [K03763; EC 2.7.7.7]
B1745_00020: DNA polymerase III subunit beta [K02338; EC 2.7.7.7]
B1745_01660: DNA polymerase III subunit gamma/tau [K02343; EC 2.7.7.7]
B1745_03920: DNA polymerase III subunit delta [K02340; EC 2.7.7.7]
B1745_01690: DNA polymerase III subunit delta [K02341; EC 2.7.7.7]
B1745_04595: exonuclease [K02342; EC 2.7.7.7]
B1745_06050: DNA polymerase III subunit epsilon [K02342; EC 2.7.7.7]
B1745_02665: primosomal protein N' [K04066; EC 5.6.2.4]

Name of this pathway: Homologous recombination - Lactobacillus amylolyticus
KEGG pathway lamy03440
Class: Genetic Information Processing > Replication and repair
